One subsystem of KBase model GCF_001191005.1, a genome-scale metabolic model of Massilia sp. NR 4-1: 5 reactions and 20 genes.
The model file names no subsystems; reactions are grouped by the subsystem or pathway that their identifiers have in BiGG, VMH, KEGG or MetaCyc, so a group may be only a fragment of its pathway.

- NAD + CoA + 3-Oxopropanoate <-> NADH + CO2 + Acetyl-CoA in the cytosol. 3-Oxopropanoate:NAD+ oxidoreductase (decarboxylating, CoA-acetylating) (EC 1.2.1.18, 1.2.1.27), encoded by ACZ75_RS13610 and ACZ75_RS07690. KEGG R00705.
- L-Alanine + 3-Oxopropanoate <-> Pyruvate + beta-Alanine in the cytosol. L-Alanine:3-oxopropanoate aminotransferase (EC 2.6.1.18), encoded by ACZ75_RS21815 and ACZ75_RS13620. KEGG R00907.
- NADH + 2 H+ + beta-Alanine <-> H2O + NAD + 3-Aminopropanal in the cytosol. 3-aminopropanal:NAD+ oxidoreductase (EC 1.2.1.-, 1.2.1.19, 1.2.1.3), encoded by ACZ75_RS05450 and ACZ75_RS21835 and ACZ75_RS19250 and ACZ75_RS13690 and ACZ75_RS15465. KEGG R00904.
- ATP + beta-Alanine + Pantoate -> PPi + AMP + 2 H+ + PAN in the cytosol. (R)-Pantoate:beta-alanine ligase (AMP-forming) (EC 6.3.2.1), encoded by ACZ75_RS01375. KEGG R02473.
- 3-Hydroxypropanoyl-CoA <-> H2O + Acrylyl-CoA in the cytosol. 3-Hydroxypropionyl-CoA hydro-lyase (EC 4.2.1.116, 4.2.1.17), encoded by ACZ75_RS21285 and ACZ75_RS15325 and ACZ75_RS13495 and ACZ75_RS16060 and ACZ75_RS05975 and ACZ75_RS22595 and ACZ75_RS05375 and ACZ75_RS11775 and ACZ75_RS18540 and ACZ75_RS16045. KEGG R03045.

Genes: ACZ75_RS13610, ACZ75_RS07690, ACZ75_RS21815, ACZ75_RS13620, ACZ75_RS21285, ACZ75_RS15325, ACZ75_RS13495, ACZ75_RS16060, ACZ75_RS05975, ACZ75_RS22595, ACZ75_RS05375, ACZ75_RS11775, ACZ75_RS18540, ACZ75_RS16045, ACZ75_RS05450, ACZ75_RS21835, ACZ75_RS19250, ACZ75_RS13690, ACZ75_RS15465, ACZ75_RS01375

Subsystem: beta-Alanine metabolism